Organism: Listeria monocytogenes 10403S. Proteins placed by automatic annotation (unreviewed entries).

Sub-pathway: 2-amino-4-hydroxy-6-hydroxymethyl-7,8-dihydropteridine diphosphate from 7,8-dihydroneopterin triphosphate
Step 3 of 4: dihydroneopterin aldolase (EC 4.1.2.25). Genes: LMRG_02839 (A0A0H3GH80)
  7,8-dihydroneopterin = 6-hydroxymethyl-7,8-dihydropterin + glycolaldehyde [RHEA:10540]
Step 4 of 4: 2-amino-4-hydroxy-6-hydroxymethyldihydropteridine diphosphokinase (EC 2.7.6.3). Genes: LMRG_02838 (A0A0H3G8R0)
  6-hydroxymethyl-7,8-dihydropterin + ATP = (7,8-dihydropterin-6-yl)methyl diphosphate + AMP + H(+) [RHEA:11412]

Sub-pathway: 5,6,7,8-tetrahydrofolate from 7,8-dihydrofolate
Step 1 of 1: dihydrofolate reductase (EC 1.5.1.3). Genes: LMRG_01020 (A0A0H3GLD2)
  (6S)-5,6,7,8-tetrahydrofolate + NADP(+) = 7,8-dihydrofolate + NADPH + H(+) [RHEA:15009]

Pathway: tetrahydrofolate biosynthesis (cofactor biosynthesis) in Listeria monocytogenes 10403S.
